Protein translocation > nucleus > nucleocytoplasmic transport > cargo receptor activities > import karyopherin (IMB3)
Hordeum vulgare, MapMan bin assignment (PLAZA 5.0)

Identifier: 23.5.1.2.4
Parent bin: Protein translocation > nucleus > nucleocytoplasmic transport > cargo receptor activities

Genes assigned to this bin (2):
- Horvu_MOREX_2H01G253100
- Horvu_MOREX_4H01G036200
